MapMan bin: Amino acid metabolism > biosynthesis > aspartate family > aspartate-derived amino acids > isoleucine > threonine reactive imine intermediate deaminase (RidA)
Species: Pisum sativum
Database: MapMan bin assignment (PLAZA 5.0)
Identifier: 4.1.2.2.8.1
Parent bin: Amino acid metabolism > biosynthesis > aspartate family > aspartate-derived amino acids > isoleucine

Genes assigned to this bin (2):
- Psat2g010880
- Psat5g178840
